# Viral life cycle - HIV-1 - Pantoea vagans C9-1
KEGG pathway pva03250
Organism: Pantoea vagans C9-1 (Prokaryotes > Bacteria > Enterobacteria > Pantoea)
Genes are placed on KEGG's reference pathway by orthology. The organism may not use every step.
Class: Genetic Information Processing > Information processing in viruses

Genes
ppiA (Pvag_2926): peptidyl-prolyl cis-trans isomerase A (rotamase A) [K03767; EC 5.2.1.8]
